UDP-alpha-D-xylose biosynthesis in Globodera pallida

Class: Nucleotide-sugar biosynthesis. Proteins placed by automatic annotation (unreviewed entries).

Sub-pathway: UDP-alpha-D-xylose from UDP-alpha-D-glucuronate
Step 1 of 1: UDP-glucuronate decarboxylase (EC 4.1.1.35). Genes: A0A183CP54, A0A183CPD5
  UDP-alpha-D-glucuronate + H(+) = UDP-alpha-D-xylose + CO2 [RHEA:23916]
